Phytohormone action > abscisic acid > transport
Arabidopsis thaliana, MapMan bin assignment (MapMan store resource 532)

Identifier: 11.1.4
Parent bin: Phytohormone action > abscisic acid
Child terms with annotated genes: Phytohormone action > abscisic acid > transport > abscisic acid transporter (AIT) (4); Phytohormone action > abscisic acid > transport > abscisic acid transporter (ABCG31) (1)

Phytohormone action > abscisic acid > transport > abscisic acid transporter (AIT) (4):
- AT5G62730 (Major facilitator superfamily protein)
- AT3G25260 (Major facilitator superfamily protein)
- AT1G27040 (Major facilitator superfamily protein)
- NRT1:2 (nitrate transporter 1:2)

Phytohormone action > abscisic acid > transport > abscisic acid transporter (ABCG31) (1):
ABCG31
